# Osteoclast differentiation - Chlorocebus sabaeus (green monkey)
KEGG pathway csab04380
Organism: Chlorocebus sabaeus (green monkey) (Eukaryotes > Animals > Mammals > Primates)
Derived from the reference map by orthology, which does not show that the pathway is active here.
Class: Organismal Systems > Development and regeneration

The osteoclasts, multinucleared cells originating from the hematopoietic monocyte-macrophage lineage, are responsible for bone resorption. Osteoclastogenesis is mainly regulated by signaling pathways activated by RANK and immune receptors, whose ligands are expressed on the surface of osteoblasts. Signaling from RANK changes gene expression patterns through transcription factors like NFATc1 and characterizes the active osteoclast.

Interactions and regulation (reference wiring, genes placed by orthology):
Key: -> activation, -| inhibition, => induced expression, =| repressed expression, --- binding, -+- dissociation, ..> indirect effect, -/- lost interaction, ... state change.
CSF1 -> CSF1R
CSF1R -> GRB2; PIK3R1 group (PIK3R1, PIK3R3, PIK3R2, PIK3CA, PIK3CD, PIK3CB) (indirect effect)
GRB2 -> MAPK1/MAPK3 (indirect effect)
PIK3R1 group -> AKT1/AKT3/AKT2 (indirect effect)
IFNG -> IFNGR1/IFNGR2
IFNGR1/IFNGR2 -> STAT1 (indirect effect)
STAT1 -| TRAF6/TRAF2 (indirect effect)
TRAF6/TRAF2 -> the complex of MAP3K7 + TAB1/TAB2
TRAF6/TRAF2 --- LCK/FYN; GAB2
TRAF6/TRAF2 -> RAC1; MAP3K14 (indirect effect)
LCK/FYN -> PIK3R1 group (indirect effect)
MAP3K14 -> CHUK (phosphorylation)
CHUK -> RELB/NFKB2 (phosphorylation)
RELB/NFKB2 => NFATC1; IFNB1
GAB2 --- PLCG2
RAC1 -> NOX1 group (NOX1, CYBA, NCF2, NCF1, NCF4)
IL1A/IL1B -> IL1R1
IL1R1 -> TRAF6/TRAF2 (indirect effect)
CYLD -| TRAF6/TRAF2
CYLD --- SQSTM1
SQSTM1 --- TRAF6/TRAF2
TGFB1/TGFB2 -> TGFBR1/TGFBR2
TNFRSF11B -| TNFSF11
TNFSF11 -> TNFRSF11A
TNFRSF11A -> TRAF6/TRAF2
TNFRSF11A -> BTK/TEC (indirect effect)
TNFRSF11A -> FCGR1A group (FCGR1A, FCGR2A, FCGR2B, 103223675 [FCGR3]); TYROBP (phosphorylation, indirect effect)
BTK/TEC -> PLCG2 (phosphorylation)
BTK/TEC --- BLNK/LCP2
BLNK/LCP2 --- PLCG2
TNFRSF1A -> TRAF6/TRAF2
FHL2 -| TRAF6/TRAF2
MAP3K7 -> MAP2K1; MAP2K6; MAP2K7 (phosphorylation, indirect effect)
MAP3K7 -> IKBKB (phosphorylation)
IKBKB phosphorylates NFKBIA
NFKBIA -+- NFKB1/RELA
NFKB1/RELA => NFATC1; IFNB1
MAP2K6 -> MAPK13 group (MAPK13, MAPK14, MAPK11, MAPK12) (phosphorylation)
MAPK13 group -> FOS group (FOS, FOSL1, FOSL2, FOSB, JUN, JUND, JUNB) (phosphorylation)
FOS group => NFATC1; IFNB1; CTSK; ACP5; CALCR; ITGB3
MAP2K7 -> MAPK8/MAPK10/MAPK9 (phosphorylation)
MAPK8/MAPK10/MAPK9 -> FOS group (phosphorylation)
the complex of OSCAR group (OSCAR, LILRA5, LILRB5, LILRA4, 103235248 [LILR], 103235254 [LILR], 103235257 [LILR], 103235273 [LILR], 103235274 [LILR], 103235275 [LILR], 103235477 [LILR], 103235563 [LILR], 103247837 [LILR]) + FCGR1A group --- SYK
SYK -> BLNK/LCP2 (phosphorylation)
the complex of TREM2 group (TREM2, SIRPA, SIRPD, 103215767 [SIRPA_B1_G], 103215800 [SIRPA_B1_G], 103215816 [SIRPA_B1_G]) + TYROBP --- SYK
Hydrogen peroxide -> MAPK13 group; MAPK8/MAPK10/MAPK9 (indirect effect)
PPP3CC group (PPP3CC, PPP3CB, PPP3CA, PPP3R2, PPP3R1) -> NFATC1 (dephosphorylation)
NFATC1 => CTSK; ACP5; CALCR; ITGB3
IFNB1 -> IFNAR1/IFNAR2
IFNAR1/IFNAR2 --- JAK1/TYK2
JAK1/TYK2 -> STAT1/STAT2 (phosphorylation)
STAT1/STAT2 --- IRF9
IRF9 -| FOS (indirect effect)
SOCS1/SOCS3 --- JAK1/TYK2
CAMK4 -> CREB1 (phosphorylation)
CREB1 => CTSK; ACP5; CALCR; ITGB3; FOS
PPARG => FOS

Genes:
TNFSF11 (103214344): tumor necrosis factor superfamily member 11 [K05473]
PPP3CC (103215459): protein phosphatase 3 catalytic subunit gamma [K04348; EC 3.1.3.16]
IKBKB (103215686): inhibitor of nuclear factor kappa [K07209; EC 2.7.11.10]
SIRPA (103215732): signal regulatory protein alpha [K06551]
103215767: signal-regulatory protein gamma [K06551]
SIRPD (103215791): signal-regulatory protein beta-1 isoform 3-like [K06551]
103215800: signal-regulatory protein beta-1-like [K06551]
103215816: signal-regulatory protein beta-1 isoform 3 [K06551]
MAPK8 (103215844): mitogen-activated protein kinase 8 [K04440; EC 2.7.11.24]
PPP3CB (103215997): protein phosphatase 3 catalytic subunit beta [K04348; EC 3.1.3.16]
BLNK (103216327): B-cell linker [K07371]
CHUK (103216382): conserved helix-loop-helix ubiquitous kinase [K04467; EC 2.7.11.10]
NFKB2 (103216431): nuclear factor kappa [K04469]
IFNGR2 (103216867): interferon gamma receptor 2 [K05133]
IFNAR1 (103216875): interferon alpha and beta receptor subunit 1 [K05130]
IFNAR2 (103216889): interferon alpha and beta receptor subunit 2 [K05131]
STAT1 (103217529): signal transducer and activator of transcription 1 [K11220]
CREB1 (103217717): cAMP responsive element binding protein 1 [K05870]
TNFRSF1A (103218446): TNF receptor superfamily member 1A [K03158]
ITPR2 (103218776): inositol 1,4,5-trisphosphate receptor type 2 [K04959]
PPP3R2 (103219106): protein phosphatase 3 regulatory subunit B, beta [K06268]
TGFBR1 (103219139): transforming growth factor beta receptor 1 [K04674; EC 2.7.11.30]
IFNB1 (103219383): interferon beta 1 [K05415]
SYK (103219736): spleen associated tyrosine kinase [K05855; EC 2.7.10.2]
PPP3R1 (103220127): protein phosphatase 3 regulatory subunit B, alpha [K06268]
FOSL2 (103220575): FOS like 2, AP-1 transcription factor subunit [K09030]
PIK3CA (103221212): phosphatidylinositol-4,5-bisphosphate 3-kinase catalytic subunit alpha [K00922; EC 2.7.1.153]
TREM2 (103221524): triggering receptor expressed on myeloid cells 2 [K14378]
MAPK13 (103221595): mitogen-activated protein kinase 13 [K04441; EC 2.7.11.24]
MAPK14 (103221596): mitogen-activated protein kinase 14 [K04441; EC 2.7.11.24]
ITPR3 (103221654): inositol 1,4,5-trisphosphate receptor type 3 [K04960]
PIK3R1 (103222594): phosphoinositide-3-kinase regulatory subunit 1 [K02649]
MAPK1 (103222941): mitogen-activated protein kinase 1 [K04371; EC 2.7.11.24]
NCF4 (103223257): neutrophil cytosolic factor 4 [K08012]
TAB1 (103223342): TGF-beta activated kinase 1 (MAP3K7) binding protein 1 [K04403]
MAPK11 (103223551): mitogen-activated protein kinase 11 [K04441; EC 2.7.11.24]
MAPK12 (103223553): mitogen-activated protein kinase 12 [K04441; EC 2.7.11.24]
FCGR2B (103223672): Fc fragment of IgG receptor IIb [K12560]
103223675: low affinity immunoglobulin gamma Fc region receptor III [K06463]
FCGR2A (103223676): Fc fragment of IgG receptor IIa [K06472]
CSF1 (103224269): colony stimulating factor 1 [K05453]
JAK1 (103224682): Janus kinase 1 [K11217; EC 2.7.10.2]
JUN (103224726): Jun proto-oncogene, AP-1 transcription factor subunit [K04448]
PIK3R3 (103224900): phosphoinositide-3-kinase regulatory subunit 3 [K02649]
FOSL1 (103225555): FOS like 1, AP-1 transcription factor subunit [K04502]
PIK3CD (103225637): phosphatidylinositol-4,5-bisphosphate 3-kinase catalytic subunit delta [K00922; EC 2.7.1.153]
LCK (103225952): LCK proto-oncogene, Src family tyrosine kinase [K05856; EC 2.7.10.2]
CALCR (103226547): calcitonin receptor [K04576]
RELA (103227364): RELA proto-oncogene, NF-kB subunit [K04735]
MITF (103227882): melanogenesis associated transcription factor [K09455]
ITPR1 (103227941): inositol 1,4,5-trisphosphate receptor type 1 [K04958]
PPARG (103228027): peroxisome proliferator activated receptor gamma [K08530]
SOCS1 (103228298): suppressor of cytokine signaling 1 [K04694]
IRF9 (103228710): interferon regulatory factor 9 [K04693]
NFKBIA (103228823): NFKB inhibitor alpha [K04734]
FOS (103229352): Fos proto-oncogene, AP-1 transcription factor subunit [K04379]
AKT1 (103229784): AKT serine/threonine kinase 1 [K04456; EC 2.7.11.1]
TGFB2 (103230082): transforming growth factor beta 2 [K13376]
ATP2A1 (103230269): ATPase sarcoplasmic/endoplasmic reticulum Ca2+ transporting 1 [K05853; EC 7.2.2.10]
NCF2 (103230452): neutrophil cytosolic factor 2 [K08010]
MAPK3 (103230532): mitogen-activated protein kinase 3 [K04371; EC 2.7.11.24]
AKT3 (103230869): AKT serine/threonine kinase 3 [K04456; EC 2.7.11.1]
NOX1 (103232344): NADPH oxidase 1 [K08008]
BTK (103232359): Bruton tyrosine kinase [K07370; EC 2.7.10.2]
CYLD (103232722): CYLD lysine 63 deubiquitinase [K08601; EC 3.4.19.12]
IKBKG (103232832): inhibitor of nuclear factor kappa [K07210]
PLCG2 (103233371): phospholipase [K05859; EC 3.1.4.11]
CYBA (103233451): cytochrome b-245 light chain [K08009]
MAP2K7 (103233823): mitogen-activated protein kinase kinase 7 [K04431; EC 2.7.12.2]
ACP5 (103233941): acid phosphatase 5, tartrate resistant [K14379; EC 3.1.3.2]
JUNB (103233990): JunB proto-oncogene, AP-1 transcription factor subunit [K09028]
JUND (103234174): JunD proto-oncogene, AP-1 transcription factor subunit [K04449]
TYK2 (103234360): tyrosine kinase 2 [K11219; EC 2.7.10.2]
PIK3R2 (103234391): phosphoinositide-3-kinase regulatory subunit 2 [K02649]
TYROBP (103234547): TYRO protein tyrosine kinase binding protein [K07992]
AKT2 (103234702): AKT serine/threonine kinase 2 [K04456; EC 2.7.11.1]
TGFB1 (103234729): transforming growth factor beta 1 [K13375]
RELB (103234846): RELB proto-oncogene, NF-kB subunit [K09253]
FOSB (103234863): FosB proto-oncogene, AP-1 transcription factor subunit [K09029]
OSCAR (103235238): osteoclast associated, immunoglobulin-like receptor [K14377]
LILRA5 (103235247): leukocyte immunoglobulin like receptor A5 [K06512]
103235248: leukocyte immunoglobulin-like receptor [K06512]
LILRB5 (103235252): leukocyte immunoglobulin like receptor B5 [K06512]
103235254: leukocyte immunoglobulin-like receptor [K06512]
103235257: leukocyte immunoglobulin-like receptor [K06512]
LILRA4 (103235264): leukocyte immunoglobulin like receptor A4 [K06512]
103235273: leukocyte immunoglobulin-like receptor [K06512]
103235274: leukocyte immunoglobulin-like receptor [K06512]
103235275: leukocyte immunoglobulin-like receptor [K06512]
103235477: leukocyte immunoglobulin-like receptor [K06512]
103235563: leukocyte immunoglobulin-like receptor [K06512]
MAPK10 (103235918): mitogen-activated protein kinase 10 [K04440; EC 2.7.11.24]
PPP3CA (103236040): protein phosphatase 3 catalytic subunit alpha [K04348; EC 3.1.3.16]
NFKB1 (103236047): nuclear factor kappa [K02580]
SPI1 (103236117): Spi-1 proto-oncogene [K09438]
TMEM64 (103237106): transmembrane protein 64 [K26770]
TNFRSF11B (103237340): TNF receptor superfamily member 11b [K05148]
TRAF6 (103237554): TNF receptor associated factor 6 [K03175; EC 2.3.2.27]
STAT2 (103238525): signal transducer and activator of transcription 2 [K11221]
IFNG (103238673): interferon gamma [K04687]
ATP2A2 (103239106): ATPase sarcoplasmic/endoplasmic reticulum Ca2+ transporting 2 [K05853; EC 7.2.2.10]
TRAF2 (103239600): TNF receptor associated factor 2 [K03173; EC 2.3.2.27]
MAP3K7 (103240115): mitogen-activated protein kinase kinase kinase 7 [K04427; EC 2.7.11.25]
TAB2 (103240159): TGF-beta activated kinase 1/MAP3K7 binding protein 2 [K04404]
IFNGR1 (103240303): interferon gamma receptor 1 [K05132]
FYN (103240563): FYN proto-oncogene, Src family tyrosine kinase [K05703; EC 2.7.10.2]
IL1R1 (103241149): interleukin 1 receptor type 1 [K04386]
FHL2 (103241187): four and a half LIM domains 2 [K14380]
IL1B (103241278): interleukin 1 beta [K04519]
IL1A (103241279): interleukin 1 alpha [K04383]
PIK3CB (103241599): phosphatidylinositol-4,5-bisphosphate 3-kinase catalytic subunit beta [K00922; EC 2.7.1.153]
TGFBR2 (103241808): transforming growth factor beta receptor 2 [K04388; EC 2.7.11.30]
ATP2A3 (103242172): ATPase sarcoplasmic/endoplasmic reticulum Ca2+ transporting 3 [K05853; EC 7.2.2.10]
GRB2 (103243048): growth factor receptor bound protein 2 [K04364]
MAP2K6 (103243132): mitogen-activated protein kinase kinase 6 [K04433; EC 2.7.12.2]
ITGB3 (103243277): integrin subunit beta 3 [K06493]
MAP3K14 (103243289): mitogen-activated protein kinase kinase kinase 14 [K04466; EC 2.7.11.25]
SOCS3 (103243658): suppressor of cytokine signaling 3 [K04696]
NFATC1 (103244028): nuclear factor of activated T-cells 1 [K04446]
TNFRSF11A (103244174): TNF receptor superfamily member 11a [K05147]
NFATC2 (103244215): nuclear factor of activated T-cells 2 [K17332]
CAMK4 (103244326): calcium/calmodulin dependent protein kinase IV [K05869; EC 2.7.11.17]
CSF1R (103244788): colony stimulating factor 1 receptor [K05090; EC 2.7.10.1]
LCP2 (103244954): lymphocyte cytosolic protein 2 [K07361]
SQSTM1 (103245112): sequestosome 1 [K14381]
MAPK9 (103245120): mitogen-activated protein kinase 9 [K04440; EC 2.7.11.24]
MAP2K1 (103245451): mitogen-activated protein kinase kinase 1 [K04368; EC 2.7.12.2]
TEC (103246131): tec protein tyrosine kinase [K07364; EC 2.7.10.2]
NCF1 (103246614): neutrophil cytosolic factor 1 [K08011]
RAC1 (103246815): ras-related C3 botulinum toxin substrate 1 (rho family, small GTP binding protein Rac1) [K04392]
FCGR1A (103247163): high affinity immunoglobulin gamma Fc receptor I [K06498]
CTSK (103247207): cathepsin K [K01371; EC 3.4.22.38]
103247837: leukocyte immunoglobulin-like receptor [K06512]
GAB2 (103248110): GRB2 associated binding protein 2 [K08091]

Compounds on the reference map, across all species:
Hydrogen peroxide; Calcium cation; D-myo-Inositol 1,4,5-trisphosphate

Related pathways:
MAPK signaling pathway; Calcium signaling pathway; NF-kappa B signaling pathway; PI3K-Akt signaling pathway; JAK-STAT signaling pathway
